Organism: Schwartzia succinivorans DSM 10502. Proteins placed by automatic annotation (unreviewed entries).

Sub-pathway: D-glyceraldehyde 3-phosphate and glycerone phosphate from D-glucose
Step 1 of 4: hexokinase (EC 2.7.1.1). Genes: SAMN02745190_00327 (A0A1M4T1K0)
  D-fructose + ATP = D-fructose 6-phosphate + ADP + H(+) [RHEA:16125]
Step 2 of 4: glucose-6-phosphate isomerase (EC 5.3.1.9). Genes: pgi (SAMN02745190_00055, A0A1M4SA87)
  alpha-D-glucose 6-phosphate = beta-D-fructose 6-phosphate [RHEA:11816]
Step 3 of 4: diphosphate--fructose-6-phosphate 1-phosphotransferase (EC 2.7.1.90). Genes: pfp (SAMN02745190_00931, A0A1M4V9Q0)
  beta-D-fructose 6-phosphate + diphosphate = beta-D-fructose 1,6-bisphosphate + phosphate + H(+) [RHEA:13613]

Sub-pathway: D-glyceraldehyde 3-phosphate from glycerone phosphate
Step 1 of 1: triose-phosphate isomerase (EC 5.3.1.1). Genes: tpiA (SAMN02745190_00216, A0A1M4SQN1)
  D-glyceraldehyde 3-phosphate = dihydroxyacetone phosphate [RHEA:18585]

Sub-pathway: pyruvate from D-glyceraldehyde 3-phosphate
Step 2 of 5: phosphoglycerate kinase (EC 2.7.2.3). Genes: pgk (SAMN02745190_00215, A0A1M4SQL4)
  (2R)-3-phosphoglycerate + ATP = (2R)-3-phospho-glyceroyl phosphate + ADP [RHEA:14801]
Step 3 of 5: phosphoglycerate mutase (2,3-diphosphoglycerate-dependent) (EC 5.4.2.11); phosphoglycerate mutase (2,3-diphosphoglycerate-independent) (EC 5.4.2.12). Genes: gpmI (SAMN02745190_00217, A0A1M4SQP5)
  (2R)-2-phosphoglycerate = (2R)-3-phosphoglycerate [RHEA:15901]
Step 5 of 5: pyruvate kinase (EC 2.7.1.40). Genes: SAMN02745190_00312 (A0A1M4T017)
  pyruvate + ATP = phosphoenolpyruvate + ADP + H(+) [RHEA:18157]

Pathway: glycolysis (carbohydrate degradation) in Schwartzia succinivorans DSM 10502.
